MapMan bin: RNA processing > pre-mRNA splicing > spliceosome-associated non-snRNP factor activities > splicing regulatory kinase (PRP4K)
Species: Olea europaea
Database: MapMan bin assignment (PLAZA 5.0)
Identifier: 16.2.6.8
Parent bin: RNA processing > pre-mRNA splicing > spliceosome-associated non-snRNP factor activities

Genes assigned to this bin (2):
- Oeu033298.1
- Oeu057624.1
